Organism: Dicentrarchus labrax. Proteins placed by automatic annotation (unreviewed entries).

Sub-pathway: (N(omega)-L-arginino)succinate from L-aspartate and L-citrulline
Step 1 of 1: argininosuccinate synthase (EC 6.3.4.5). Genes: ASS (A0A162BRL2), ass1 (A0A8C4DF59)
  L-citrulline + L-aspartate + ATP = 2-(N(omega)-L-arginino)succinate + AMP + diphosphate + H(+) [RHEA:10932]

Sub-pathway: L-ornithine and urea from L-arginine
Step 1 of 1: arginase (EC 3.5.3.1). Genes: arg1 (A0A8C4DTM0), arg2 (A0A8C4ET56)
  L-arginine + H2O = urea + L-ornithine [RHEA:20569]

Pathway: urea cycle (nitrogen metabolism) in Dicentrarchus labrax.
